A KEGG organism pathway
Organism: Gasterosteus aculeatus (three-spined stickleback) (Eukaryotes > Animals > Fishes > other Teleostei)
Derived from the reference map by orthology, which does not show that the pathway is active here.

Reaction sequence 1:
(1) [Protein]-L-serine => (Xyl)1 (Ser)1. UDP-D-xylose + [Protein]-L-serine <=> UDP + G00154 (R05925, EC 2.4.2.26). Catalysed by protein xylosyltransferase: 120824754, xylt2 (120827586), 120827685.
(2) (Xyl)1 (Ser)1 => (Gal)1 (Xyl)1 (Ser)1. UDP-D-galactose + G00154 <=> UDP + G00155 (R05926, EC 2.4.1.133). Catalysed by xylosylprotein 4-beta-galactosyltransferase: b4galt7 (120818035).
(3) (Gal)1 (Xyl)1 (Ser)1 => (Gal)2 (Xyl)1 (Ser)1. UDP-D-galactose + G00155 <=> UDP + G00156 (R05927, EC 2.4.1.134). Catalysed by galactosylxylosylprotein 3-beta-galactosyltransferase: b3galt6 (120835278).
(4) (Gal)2 (Xyl)1 (Ser)1 => (Gal)2 (GlcA)1 (Xyl)1 (Ser)1. UDP-D-glucuronate + G00156 <=> UDP + G00157 (R05928, EC 2.4.1.135). Catalysed by galactosylgalactosylxylosylprotein 3-beta-glucuronosyltransferase 3: b3gat3 (120822759).

Reaction sequence 2:
(1) (Gal)2 (GlcA)1 (Xyl)1 (Ser)1 => (Gal)2 (GalNAc)1 (GlcA)1 (Xyl)1 (Ser)1. UDP-N-acetyl-D-galactosamine + G00157 <=> UDP + G00158 (R05929, EC 2.4.1.174). Catalysed by chondroitin sulfate N-acetylgalactosaminyltransferase 1/2: csgalnact2 (120820244), 120830859, csgalnact1a (120831634).
(2) (Gal)2 (GalNAc)1 (GlcA)1 (Xyl)1 (Ser)1 => (Gal)2 (GalNAc)1 (GlcA)2 (Xyl)1 (Ser)1. UDP-D-glucuronate + G00158 <=> UDP + G00159 (R05931, EC 2.4.1.226). Catalysed by chondroitin polymerizing factor: chpfa (120833773); chondroitin polymerizing factor 2: chpf2 (120811991); chondroitin sulfate synthase: chsy1 (120810166).
(3) (Gal)2 (GalNAc)1 (GlcA)2 (Xyl)1 (Ser)1 => (Gal)2 (GalNAc)2 (GlcA)2 (Xyl)1 (Ser)1. UDP-N-acetyl-D-galactosamine + G00159 <=> UDP + G00160 (R05932, EC 2.4.1.175). Catalysed by chondroitin polymerizing factor: chpfa; chondroitin sulfate synthase: chsy1.

Further reactions:
* Chondroitin <=> Dermatan (R04104, EC 5.1.3.19). Catalysed by chondroitin-glucuronate 5-epimerase: dse (120808034), 120811870.

Other genes on the map:
* chst11 (120817791): carbohydrate sulfotransferase 11 isoform X1 [K01017; EC 2.8.2.5]
* 120829733: carbohydrate sulfotransferase 11-like isoform X1 [K01017; EC 2.8.2.5]
* 120835510: carbohydrate sulfotransferase 11-like [K01017; EC 2.8.2.5]
* chst3b (120819328): carbohydrate sulfotransferase 3b [K01020; EC 2.8.2.17]
* chst3a (120821027): carbohydrate sulfotransferase 3a [K01020; EC 2.8.2.17]
* usta (120807662): dermatan/chondrotin sulfate uronyl 2-O-sulfotransferase UST [K03193; EC 2.8.2.-]
* 120821315: carbohydrate sulfotransferase 12-like isoform X1 [K04742; EC 2.8.2.5]
* 120825736: LOW QUALITY PROTEIN: carbohydrate sulfotransferase 12-like [K04742; EC 2.8.2.5]
* 120828219: carbohydrate sulfotransferase 12-like [K04742; EC 2.8.2.5]
* chst7 (120823447): carbohydrate sulfotransferase 7 [K04743; EC 2.8.2.17]
* chst14 (120824172): LOW QUALITY PROTEIN: carbohydrate sulfotransferase 14 [K08105; EC 2.8.2.35]
* 120819556: carbohydrate sulfotransferase 15-like [K08106; EC 2.8.2.33]
* 120820791: carbohydrate sulfotransferase 15-like [K08106; EC 2.8.2.33]

Name of this pathway: Glycosaminoglycan biosynthesis - chondroitin sulfate / dermatan sulfate - Gasterosteus aculeatus (three-spined stickleback)
KEGG pathway gat00532
Class: Metabolism > Glycan biosynthesis and metabolism

Modules complete in this genome:
* Glycosaminoglycan biosynthesis, linkage tetrasaccharide (M00057)
* Glycosaminoglycan biosynthesis, chondroitin sulfate backbone (M00058)
